Isoleucine, leucine, valine biosynthesis in Belliella baltica DSM 15883

Genome GCF_000265405.1 (Bacteroidota); 10 of 11 orthologous groups present.

- IlvA, Threonine deaminase (COG1171; EC 4.3.1.19): BELBA_RS07150 (WP_014772067.1, 315 aa)
  L-threonine = 2-oxobutanoate + NH4(+)
- IlvB, Acetolactate synthase large subunit (COG0028; EC 2.2.1.6): BELBA_RS02075 (WP_014771096.1, 560 aa), BELBA_RS17220 (WP_014773954.1, 546 aa)
  2 pyruvate + H(+) = (2S)-2-acetolactate + CO2
- IlvH, Acetolactate synthase small subunit (COG0440; EC 2.2.1.6): BELBA_RS02070 (WP_014771095.1, 170 aa)
  2 pyruvate + H(+) = (2S)-2-acetolactate + CO2
- IlvC, Ketol-acid reductoisomerase (COG0059; EC 1.1.1.86): BELBA_RS02065 (WP_014771094.1, 347 aa)
  (1) (2R)-2,3-dihydroxy-3-methylbutanoate + NADP(+) = (2S)-2-acetolactate + NADPH + H(+). (2) (2R,3R)-2,3-dihydroxy-3-methylpentanoate + NADP(+) = (S)-2-ethyl-2-hydroxy-3-oxobutanoate + NADPH + H(+)
- IlvD, Dihydroxyacid dehydratase (COG0129; EC 4.2.1.9): BELBA_RS02080 (WP_014771097.1, 559 aa)
  (2R)-2,3-dihydroxy-3-methylbutanoate = 3-methyl-2-oxobutanoate + H2O
- LeuA, Isopropylmalate synthase (COG0119; EC 2.3.3.13): BELBA_RS02045 (WP_014771090.1, 542 aa), BELBA_RS02060 (WP_014771093.1, 503 aa), BELBA_RS17300 (WP_041779430.1, 282 aa)
  3-methyl-2-oxobutanoate + acetyl-CoA + H2O = (2S)-2-isopropylmalate + CoA + H(+)
- LeuC, 3-isopropylmalate dehydratase large subunit (COG0065; EC 4.2.1.33): BELBA_RS02055 (WP_014771092.1, 466 aa)
  (2R,3S)-3-isopropylmalate = (2S)-2-isopropylmalate
- LeuD, 3-isopropylmalate dehydratase small subunit (COG0066; EC 4.2.1.33): BELBA_RS02050 (WP_014771091.1, 197 aa)
  (2R,3S)-3-isopropylmalate = (2S)-2-isopropylmalate
- IlvE, Branched-chain amino acid aminotransferase (COG0115; EC 2.6.1.42): BELBA_RS00045 (WP_014770699.1, 273 aa), BELBA_RS10400 (WP_041779611.1, 276 aa), BELBA_RS11875 (WP_014772939.1, 355 aa)
  L-leucine + 2-oxoglutarate = 4-methyl-2-oxopentanoate + L-glutamate
- AspB, Alanine aminotransferase (COG0436; EC 2.6.1.2): BELBA_RS00150 (WP_014770720.1, 434 aa), BELBA_RS11175 (WP_014772803.1, 381 aa), BELBA_RS18895 (WP_014774275.1, 400 aa)
  L-alanine + 2-oxoglutarate = pyruvate + L-glutamate
Not found in this genome: TyrB (COG1448)
